Thymidylate biosynthesis in Candidatus Kaiserbacteria bacterium

Genome GCA_017134395.1 (Other_Bacteria); 3 of 7 orthologous groups present.

- NrdD, Anaerobic ribonucleoside-triphosphate reductase (COG1328; EC 1.1.98.6): JXR01_01600 (QSH39721.1, 788 aa)
  a ribonucleoside 5'-triphosphate + formate + H(+) = a 2'-deoxyribonucleoside 5'-triphosphate + CO2 + H2O
- Dcd, dCTP deaminase (COG0717; EC 3.5.4.13): JXR01_02235 (QSH39107.1, 187 aa)
  dCTP + H2O + H(+) = dUTP + NH4(+)
- ThyA, Thymidylate synthase (COG0207; EC 2.1.1.45): JXR01_02230 (QSH39106.1, 332 aa)
  dUMP + (6R)-5,10-methylene-5,6,7,8-tetrahydrofolate = 7,8-dihydrofolate + dTMP
Not found in this genome: Dut (COG0756), Dut2 (COG4508), ThyX (COG1351), Tmk (COG0125)
